Organism: Phytophthora cactorum. Proteins placed by automatic annotation (unreviewed entries).

Other members. Genes: PC110_g20083 (A0A329RFQ2), PC110_g20076 (A0A329RGI8), PC110_g18575 (A0A329RJV3), PC110_g18418 (A0A329RLN3), PC110_g18343 (A0A329RQ11), PC110_g15739 (A0A329RTD6), PC110_g14997 (A0A329RWF1), PC110_g13289 (A0A329S0X5), PC110_g10796 (A0A329S849), PC110_g10536 (A0A329SB47), PC110_g7680 (A0A329SH36), PC110_g7229 (A0A329SI64), PC110_g5459 (A0A329SN31), PC110_g5362 (A0A329SNK5), PC110_g5271 (A0A329SNL1), PC110_g5756 (A0A329SQT2), PC110_g4105 (A0A329STB9), PC110_g1970 (A0A329SZ28), PC110_g1839 (A0A329SZF6), PC110_g2318 (A0A329SZP2), PC110_g1590 (A0A329T2D7), PC110_g206 (A0A329T6M6)

Pathway: protein ubiquitination (protein modification) in Phytophthora cactorum.
